A KEGG organism pathway
Organism: Paenibacillus durus (Prokaryotes > Bacteria > Bacilli > Paenibacillus)
The steps and any description are KEGG's general ones. This genome's genes are matched to them by orthology.

Genes
  PDUR_20615: hypothetical protein [K03072]
  PDUR_24530: preprotein translocase subunit SecE [K03073]
  PDUR_00945: preprotein translocase subunit SecG [K03075]
  PDUR_24355: preprotein translocase subunit SecY [K03076]
  PDUR_20655: preprotein translocase subunit YajC [K03210]
  PDUR_27860: membrane protein [K03217]
  secA (PDUR_25170): preprotein translocase subunit SecA [K03070; EC 7.4.2.8]
  PDUR_13640: cell division protein FtsY [K03110]
  PDUR_16745: signal recognition particle [K03106; EC 3.6.5.4]
  PDUR_06310: translocase [K03116]
  PDUR_06315: preprotein translocase subunit TatC [K03118]
  PDUR_18900: hypothetical protein [K03118]
  PDUR_18905: hypothetical protein [K03118]
  PDUR_19235: conjugal transfer protein TraG

This pathway is Bacterial secretion system - Paenibacillus durus.
KEGG pathway pdu03070
Class: Environmental Information Processing > Membrane transport

Gram-negative bacteria secrete a wide range of proteins whose functions include biogenesis of organelles, such as pilli and flagella, nutrient acquisition, virulence, and efflux of drugs and other toxins. Six distinct secretion systems have been shown to mediate protein export through the inner and outer membranes of Gram-negative bacteria. These pathways are highly conserved throughout the Gram-negative bacterial species. In Gram-positive bacteria, secreted proteins are commonly translocated across the single membrane by the Sec pathway or the two-arginine (Tat) pathway.
